One subsystem of Gut microbiome atlas model msp_1989, a genome-scale metabolic model of unclassified Bacteroidales (metagenomic species pangenome msp_1989): 6 reactions.
The model file names no subsystems; reactions are grouped by the subsystem or pathway that their identifiers have in BiGG, VMH, KEGG or MetaCyc, so a group may be only a fragment of its pathway.

- H2O + NAD + D-Glyceraldehyde → NADH + 2 H+ + Glycerate in the cytosol. D-Glyceraldehyde:NAD+ oxidoreductase (EC 1.2.1.3), no gene assigned.
- Glycerol-3-phosphate + Acyl-CoA → CoA + 1-Acyl-sn-glycerol 3-phosphate in the cytosol. acyl-CoA:sn-glycerol-3-phosphate 1-O-acyltransferase (EC 2.3.1.15), no gene assigned.
- 1-Acyl-sn-glycerol 3-phosphate + Acyl-CoA → CoA + 1,2-diacyl-sn-glycerol 3-phosphate in the cytosol. 1-acylglycerol-3-phosphate O-acyltransferase (EC 2.3.1.51), no gene assigned.
- Phosphatidylglycerol + Diglucosyl-diacylglycerol ⇌ 1,2-Diacyl-sn-glycerol + Glycerophosphoglycoglycerolipid in the cytosol. Phosphatidylglycerol:membrane-derived-oligosaccharide-D-glucose (EC 2.7.8.20), no gene assigned.
- ATP + 1,2-Diacyl-sn-glycerol → ADP + 1,2-diacyl-sn-glycerol 3-phosphate in the cytosol. ATP:1,2-diacylglycerol 3-phosphotransferase (EC 2.7.1.107), no gene assigned.
- H2O + DGDG → Galactose + MGDG in the cytosol. Digalactosyl-diacylglycerol galactohydrolase (EC 3.2.1.22), no gene assigned.

Subsystem: Glycerolipid metabolism